DNA replication in Salisediminibacterium beveridgei

Class: Genetic information processing. Proteins placed by automatic annotation (unreviewed entries).

Member: ribonucleoside-diphosphate reductase (EC 1.17.4.1). Genes: nrdA (BBEV_3039, A0A1D7QZB6), nrdB (BBEV_3040, A0A1D7QZC5)
  a 2'-deoxyribonucleoside 5'-diphosphate + [thioredoxin]-disulfide + H2O = a ribonucleoside 5'-diphosphate + [thioredoxin]-dithiol [RHEA:23252]
